EMBL GEMs Robiginitalea biformata HTCC2501: Tyrosine, Tryptophan, and Phenylalanine Metabolism
Organism: Robiginitalea biformata HTCC2501
19 reactions and 22 genes.
The model file names no subsystems; reactions are grouped by the subsystem or pathway that their identifiers have in BiGG, VMH, KEGG or MetaCyc, so a group may be only a fragment of its pathway.

1. 3-deoxy-D-arabino-heptulosonate 7-phosphate synthetase (DDPA), EC 2.5.1.54
   D-Erythrose 4-phosphate + H2O + Phosphoenolpyruvate => 2-Dehydro-3-deoxy-D-arabino-heptonate 7-phosphate + Phosphate  (cytosol)
   Genes: WP_015755803.1

2. 3-dehydroquinate synthase (DHQS), EC 4.2.3.4
   2-Dehydro-3-deoxy-D-arabino-heptonate 7-phosphate => 3-Dehydroquinate + Phosphate  (cytosol)
   Genes: WP_015754432.1 or WP_015754531.1 or WP_015755015.1

3. 3-dehydroquinate dehydratase, irreversible (DHQTi), EC 4.2.1.10
   3-Dehydroquinate => 3-Dehydroshikimate + H2O  (cytosol)
   Genes: WP_015754495.1

4. Shikimate dehydrogenase (SHK3Dr), EC 1.1.1.282
   3-Dehydroshikimate + H+ + NADPH <=> NADP+ + Shikimate  (cytosol)
   Genes: WP_015755559.1

5. Shikimate kinase (SHKK), EC 2.7.1.71
   ATP + Shikimate => ADP + H+ + Shikimate 5-phosphate  (cytosol)
   Genes: WP_015754432.1

6. 3-phosphoshikimate 1-carboxyvinyltransferase (PSCVT), EC 2.5.1.19
   Phosphoenolpyruvate + Shikimate 5-phosphate <=> 5-O-(1-Carboxyvinyl)-3-phosphoshikimate + Phosphate  (cytosol)
   Genes: WP_015755797.1

7. Chorismate synthase (CHORS), EC 4.2.3.5
   5-O-(1-Carboxyvinyl)-3-phosphoshikimate => Chorismate + Phosphate  (cytosol)
   Genes: WP_015754888.1

8. Anthranilate synthase (ANS), EC 4.1.3.27
   Chorismate + L-Glutamine => Anthranilate + L-Glutamate + H+ + Pyruvate  (cytosol)
   Genes: WP_015755633.1 or WP_015755635.1 or (WP_015755633.1 and WP_015755634.1)

9. Anthranilate phosphoribosyltransferase (ANPRT), EC 2.4.2.18
   Anthranilate + 5-Phospho-alpha-D-ribose 1-diphosphate => Diphosphate + N-(5-Phospho-D-ribosyl)anthranilate  (cytosol)
   Genes: WP_015755633.1 or WP_015755635.1

10. Phosphoribosylanthranilate isomerase (irreversible) (PRAIi), EC 5.3.1.24
   N-(5-Phospho-D-ribosyl)anthranilate => 1-(2-Carboxyphenylamino)-1-deoxy-D-ribulose 5-phosphate  (cytosol)
   Genes: WP_015755637.1

11. Indole-3-glycerol-phosphate synthase (IGPS), EC 4.1.1.48
   1-(2-Carboxyphenylamino)-1-deoxy-D-ribulose 5-phosphate + H+ => C'-(3-Indolyl)-glycerol 3-phosphate + CO2 + H2O  (cytosol)
   Genes: WP_015755636.1 or WP_015755637.1

12. Tryptophan synthase (indoleglycerol phosphate) (TRPS1), EC 4.2.1.20
   C'-(3-Indolyl)-glycerol 3-phosphate + L-Serine => Glyceraldehyde 3-phosphate + H2O + L-Tryptophan  (cytosol)
   Genes: WP_015755639.1

13. Tryptophan synthase (indoleglycerol phosphate) (TRPS3), EC 4.2.1.20
   C'-(3-Indolyl)-glycerol 3-phosphate => Glyceraldehyde 3-phosphate + Indole  (cytosol)
   Genes: WP_015755639.1

14. Tryptophan synthase (indole) (TRPS2), EC 4.2.1.20
   Indole + L-Serine => H2O + L-Tryptophan  (cytosol)
   Genes: WP_015755638.1

15. Phenylalanine transaminase (PHETA1), EC 2.6.1.9
   2-Oxoglutarate + L-Phenylalanine <=> L-Glutamate + Phenylpyruvate  (cytosol)
   Genes: WP_012813833.1 or WP_015753263.1 or WP_015755729.1 or WP_015755805.1 or WP_041327199.1

16. Tyrosine transaminase (TYRTA), EC 2.6.1.1, 2.6.1.5, 2.6.1.57
   2-Oxoglutarate + L-Tyrosine <=> 3-(4-Hydroxyphenyl)pyruvate + L-Glutamate  (cytosol)
   Genes: WP_012813833.1 or WP_015753263.1 or WP_015755729.1 or WP_015755805.1 or WP_041327199.1

17. Chorismate mutase (CHORM), EC 5.4.99.5
   Chorismate => Prephenate  (cytosol)
   Genes: WP_015755803.1 or WP_015755806.1

18. Prephenate dehydrogenase (PPND), EC 1.3.1.12
   NAD+ + Prephenate => 3-(4-Hydroxyphenyl)pyruvate + CO2 + NADH  (cytosol)
   Genes: WP_015755804.1

19. Prephenate dehydratase (PPNDH), EC 4.2.1.91
   H+ + Prephenate => CO2 + H2O + Phenylpyruvate  (cytosol)
   Genes: WP_015755806.1